A KEGG organism pathway
Organism: Helicobacter cinaedi PAGU611 (Prokaryotes > Bacteria > Campylobacterota > Helicobacter)
Derived from the reference map by orthology, which does not show that the pathway is active here.

[Genes]
- HCN_1914: conserved hypothetical protein [K03196; EC 7.4.2.8]
- HCN_0293: collagenase family protease [K08303; EC 3.4.-.-]

The pathway described above: Epithelial cell signaling in Helicobacter pylori infection - Helicobacter cinaedi PAGU611
KEGG pathway hcp05120
Class: Human Diseases > Infectious disease: bacterial
